# Coenzyme metabolism > NAD/NADP biosynthesis > Preiss-Handler salvage pathway > nicotinate phosphoribosyltransferase (NAPRT)

Organism: Acer truncatum
Source: MapMan bin assignment (PLAZA 5.0)

Genes assigned to this bin (1):
- Atru.chr3.305

Identifier: 7.9.2.2
Parent bin: Coenzyme metabolism > NAD/NADP biosynthesis > Preiss-Handler salvage pathway
